Cell cycle organisation > DNA replication > elongation > DNA polymerase alpha complex > primase component POLA4
Coffea canephora, MapMan bin assignment (PLAZA 5.0)

Identifier: 13.2.3.1.4
Parent bin: Cell cycle organisation > DNA replication > elongation > DNA polymerase alpha complex

Genes assigned to this bin (1):
- Cc08_g15970
